Pathway: Pentose and glucuronate interconversions - Moraxella bovoculi
KEGG pathway mbl00040
Organism: Moraxella bovoculi (Prokaryotes > Bacteria > other Gammaproteobacteria > Moraxella)
Genes are placed on KEGG's reference pathway by orthology. The organism may not use every step.
Class: Metabolism > Carbohydrate metabolism

[Reactions]
- UDP-glucose <=> UDP-glucuronate. UDP-glucose + H2O + 2 NAD+ <=> UDP-glucuronate + 2 NADH + 2 H+ (R00286, EC 1.1.1.22). Catalysed by UDPglucose 6-dehydrogenase: AAX09_00385.
- D-Glucose 1-phosphate => UDP-glucose. UTP + D-Glucose 1-phosphate <=> Diphosphate + UDP-glucose (R00289, EC 2.7.7.9). Catalysed by UTP--glucose-1-phosphate uridylyltransferase: AAX09_00375.
- D-Ribulose 5-phosphate <=> D-Xylulose 5-phosphate (R01529, EC 5.1.3.1). Catalysed by ribulose-phosphate 3-epimerase: AAX09_04310.
